Propanoate metabolism in Coccidioides immitis (strain RS)
Subsystem of Path2Models BMID000000141846, a genome-scale metabolic model of Coccidioides immitis (strain RS). It holds 19 reactions and 17 genes.
The model assigns no subsystems; reactions are grouped by the KEGG pathway of their KEGG reaction, so a group may be only a fragment of its pathway. Arrows are two-way because the pipeline did not curate directions.

reaction | equation | compartment | EC | gene rule | PMID
Acetyl-CoA:acetyl-CoA C-acetyltransferase | CoA + acetoacetyl-CoA(4-) <=> 2 acetyl-CoA(4-) | intracellular | 2.3.1.16, 2.3.1.9 | CIMG_02262 or CIMG_02874 | -
3-Oxopropanoate:NAD+ oxidoreductase (decarboxylating, CoA-acetylating) | CoA + 3-oxopropanoate + NAD(+) <=> NADH(2-) + CO(2) + acetyl-CoA(4-) | intracellular | 1.2.1.-, 1.2.1.18, 1.2.1.27 | CIMG_00614 | -
3-Oxopropanoate:NADP+ oxidoreductase (decarboxylating, CoA-acetylating) | CO(2) + acetyl-CoA(4-) + NADPH <=> CoA + 3-oxopropanoate + NADP(+) | intracellular | 1.2.1.-, 1.2.1.18 | CIMG_00614 | -
beta-alanine:2-oxoglutarate aminotransferase | 3-oxopropanoate + L-glutamate <=> beta-alanine zwitterion + 2-oxoglutarate | intracellular | 2.6.1.19, 2.6.1.55 | CIMG_05995 | -
L-Alanine:3-oxopropanoate aminotransferase | 3-oxopropanoate + L-alanine zwitterion <=> beta-alanine zwitterion + pyruvate | intracellular | 2.6.1.18 | CIMG_05995 | -
3-oxopropanoate:NADP+ oxidoreductase (CoA-malonylating) | H(+) + malonyl-CoA(5-) + NADPH <=> CoA + 3-oxopropanoate + NADP(+) | intracellular | 1.2.1.-, 1.2.1.18, 1.2.1.75 | CIMG_00614 | -
Acetyl-CoA:carbon-dioxide ligase (ADP-forming) | H(+) + malonyl-CoA(5-) + ADP + phosphate <=> acetyl-CoA(4-) + ATP + bicarbonate | intracellular | 6.4.1.2 | CIMG_00827 | -
(S)-Methylmalonate semialdehyde:NAD+ oxidoreductase (CoA-propanoylating) | CoA + NAD(+) + (S)-methylmalonate semialdehyde <=> NADH(2-) + CO(2) + propionyl-CoA(4-) | intracellular | 1.2.1.27 | CIMG_00614 | -
3-Oxopropanoate:NAD+ oxidoreductase (decarboxylating, CoA-acetylating) | H(+) + NADH(2-) + (R)-methylmalonyl-CoA(5-) <=> CoA + NAD(+) + (S)-methylmalonate semialdehyde | intracellular | 1.2.1.18 | CIMG_00614 | -
Propionyladenylate:CoA propionyltransferase | H(+) + AMP + propionyl-CoA(4-) <=> CoA + propanoyl-AMP(1-) | intracellular | 6.2.1.1, 6.2.1.17 | CIMG_00927 or CIMG_01510 | -
ATP:propanoate adenylyltransferase | H(+) + ATP + propionate <=> diphosphate(3-) + propanoyl-AMP(1-) | intracellular | 2.8.3.1, 6.2.1.1, 6.2.1.17 | CIMG_00927 or CIMG_01510 | -
Propanoyl-CoA:(acceptor) 2,3-oxidoreductase | Electron-transferring flavoprotein + propionyl-CoA(4-) <=> a reduced electron-transfer flavoprotein + acryloyl-CoA(4-) | intracellular | 1.3.8.7, 1.3.99.3 | CIMG_02830 or CIMG_06028 | -
3-Hydroxypropionyl-CoA hydro-lyase | H2O + acryloyl-CoA(4-) <=> 3-hydroxypropanoyl-CoA(4-) | intracellular | 4.2.1.116, 4.2.1.17 | CIMG_04332 | -
R03158 | H(+) + CoA + 3-hydroxypropanoate <=> 3-hydroxypropanoyl-CoA(4-) + H2O | intracellular | 3.1.2.4 | CIMG_09279 | -
2-Hydroxybutane-1,2,3-tricarboxylate hydro-lyase | (2R,3S)-2-methylcitrate <=> (Z)-but-2-ene-1,2,3-tricarboxylate + H2O | intracellular | 4.2.1.79 | CIMG_10136 | -
ATP:propanoate phosphotransferase | ATP + propionate <=> propanoyl phosphate + ADP | intracellular | 2.7.2.1, 2.7.2.15 | CIMG_03756 | -
1-aminocyclopropane-1-carboxylate aminohydrolase (isomerizing) | NH4(+) + 2-oxobutanoate <=> 1-aminocyclopropanecarboxylic acid zwitterion + H2O | intracellular | 3.5.99.7 | CIMG_02231 | -
Succinate:CoA ligase (ADP-forming) | ADP + phosphate + succinyl-CoA(5-) <=> CoA + succinate(2-) + ATP | intracellular | 6.2.1.4, 6.2.1.5 | CIMG_06044 or CIMG_13092 [CIMG_06921] or CIMG_08546 | -
Succinate:CoA ligase (GDP-forming) | H(+) + CoA + succinate(2-) + GTP <=> GDP(2-) + phosphate + succinyl-CoA(5-) | intracellular | 6.2.1.4 | CIMG_06044 or CIMG_13092 [CIMG_06921] or CIMG_08546 | -

Genes: CIMG_06044, CIMG_13092, CIMG_08546, CIMG_02262, CIMG_02874, CIMG_00614, CIMG_04332, CIMG_09279, CIMG_05995, CIMG_00827, CIMG_10136, CIMG_00927, CIMG_01510, CIMG_03756, CIMG_02830, CIMG_06028, CIMG_02231